MapMan bin: RNA processing > organelle machinery > ribonuclease activities > endoribonuclease (YbeY)
Species: Brassica rapa
Database: MapMan bin assignment (PLAZA 5.0)
Identifier: 16.11.1.9
Parent bin: RNA processing > organelle machinery > ribonuclease activities

Genes assigned to this bin (1):
- BraA04t17590Z
